DNA replication in Pseudozobellia thermophila

Class: Genetic information processing. Proteins placed by automatic annotation (unreviewed entries).

Member: ribonucleoside-diphosphate reductase (EC 1.17.4.1). Genes: SAMN04488513_101621 (A0A1M6C2V8)
  a 2'-deoxyribonucleoside 5'-diphosphate + [thioredoxin]-disulfide + H2O = a ribonucleoside 5'-diphosphate + [thioredoxin]-dithiol [RHEA:23252]
Other members. Genes: SAMN04488513_101620 (A0A1M6C3G5), SAMN04488513_102754 (A0A1M6GBM2)
